Organism: Zostera marina
Source: MapMan bin assignment (PLAZA 5.0)

TORC complex (3):
Zosma01g16280, Zosma01g19160, Zosma06g02840

Kinase substrates (7):
Zosma01g05550, Zosma01g05530, Zosma06g14310, Zosma01g05560, Zosma02g15190, Zosma02g15200, Zosma04g02580

Protein kinase (2):
Zosma06g03500, Zosma02g15550

MapMan bin: Multi-process regulation > TOR (Target Of Rapamycin) signalling
Identifier: 27.10
Parent bin: Multi-process regulation
Child terms with annotated genes: Multi-process regulation > TOR (Target Of Rapamycin) signalling > TORC complex (3); Multi-process regulation > TOR (Target Of Rapamycin) signalling > TOR kinase substrates (7); Multi-process regulation > TOR (Target Of Rapamycin) signalling > protein kinase (YAK1) (2)
